Galactose metabolism in Cyanistes caeruleus

Class: Carbohydrate metabolism. Proteins placed by automatic annotation (unreviewed entries).

Member: aldose 1-epimerase (EC 5.1.3.3). Genes: GALM (A0A8C0UVG8)
  alpha-D-glucose = beta-D-glucose [RHEA:10264]
  alpha-D-galactose = beta-D-galactose [RHEA:28675]
Member: UDP-glucose--hexose-1-phosphate uridylyltransferase (EC 2.7.7.12). Genes: GALT (A0A8C0TWZ6)
  alpha-D-galactose 1-phosphate + UDP-alpha-D-glucose = alpha-D-glucose 1-phosphate + UDP-alpha-D-galactose [RHEA:13989]
Member: UDP-glucose 4-epimerase (EC 5.1.3.2); UDP-N-acetylglucosamine 4-epimerase (EC 5.1.3.7). Genes: GALE (A0A8C0V949)
  UDP-alpha-D-glucose = UDP-alpha-D-galactose [RHEA:22168]
  UDP-N-acetyl-alpha-D-glucosamine = UDP-N-acetyl-alpha-D-galactosamine [RHEA:20517]
